# RNA processing > RNA modification > mRNA methylation > adenosine N6-methylation > adenosine N6-methyltransferase complex > component MTA

Organism: Zostera marina
Source: MapMan bin assignment (PLAZA 5.0)

Genes assigned to this bin (1):
- Zosma05g33720

Identifier: 16.5.8.1.1.1
Parent bin: RNA processing > RNA modification > mRNA methylation > adenosine N6-methylation > adenosine N6-methyltransferase complex
